Organism: Glycine max
Source: MapMan bin assignment (MapMan store resource 533)

Genes assigned to this bin (4):
glyma.07g100200, glyma.08g050900, LOC100786357, LOC100814263

MapMan bin: Protein modification > phosphorylation > CMGC protein kinase superfamily > CDK protein kinase families > protein kinase (CDKD/CDK7)
Identifier: 18.4.3.1.4
Parent bin: Protein modification > phosphorylation > CMGC protein kinase superfamily > CDK protein kinase families
